Organism: Homo sapiens
Evidence: text mining, prediction, high-throughput screens or automatic expansion of pathway diagrams; not curated as such by hand

Text-mined or predicted regulation:
Transcription factors without a cited paper, each regulates transcription of [this gene product]: CEBPA, CTCF, FOS, FOXA1, GATA2, GATA3, STAT1, TFAP2C, TP53 [PAZAR, DoRothEA confidence D]

Target: PLEKHG7
Identifier: Q6ZR37
Protein name: Pleckstrin homology domain-containing family G member 7